Glutathione metabolism in Streptococcus infantarius subsp infantarius CJ18
Subsystem of AGORA2 Streptococcus infantarius subsp infantarius CJ18, a genome-scale metabolic model of Streptococcus infantarius subsp infantarius CJ18, version 2.01. It holds 7 reactions and 9 genes.

- L-cysteinylglycine + H2O => L-cysteine + Glycine in the cytosol. Alanyl Aminopeptidase (Cys-Gly) (EC 3.4.11.1, 3.4.11.2, 3.4.11.23, 3.4.13.-, 3.4.13.18), encoded by (SINF_RS03375 or I6H76_RS02470) or SINF_RS08415 or SINF_RS00680.
- ATP + L-cysteine + L-glutamate => ADP + gamma-L-Glutamyl-L-cysteine + H+ + phosphate in the cytosol. Gamma-Glutamylcysteine Synthetase (EC 6.3.2.2), encoded by SINF_RS09550.
- ATP + gamma-L-Glutamyl-L-cysteine + Glycine => ADP + Reduced glutathione + H+ + phosphate in the cytosol. Glutathione Synthetase (EC 6.3.2.3), encoded by SINF_RS09550.
- CoA + Reduced glutathione + NADP+ <=> CoA-glutathione + NADPH in the cytosol. glutathione:NADP+ oxidoreductase (CoA-acylating), encoded by SINF_RS04665 or WP_014334686.1.
- 15(S)-HPETE(1-) + 2 Reduced glutathione <=> Oxidized glutathione + H2O + (15S)-15-Hydroxy-5,8,11-cis-13-trans-eicosatetraenoate in the cytosol. Glutathione: 15-HPETE oxidoreductase, encoded by I6H76_RS08785.
- 2 Reduced glutathione + NADP+ <=> Oxidized glutathione + H+ + NADPH in the cytosol. glutathione disulfide reductase (EC 1.8.1.7), encoded by SINF_RS05300.
- 2 Reduced glutathione + Hydrogen peroxide => Oxidized glutathione + 2 H2O in the cytosol. Glutathione Peroxidase (EC 1.11.1.9), encoded by I6H76_RS08785 or I6H76_RS08785.

Genes: SINF_RS03375, I6H76_RS02470, SINF_RS08415, SINF_RS00680, SINF_RS04665, WP_014334686.1, SINF_RS09550, I6H76_RS08785, SINF_RS05300